Glutamate metabolism in Halomonas chromatireducens AGD 8 3
Subsystem of EMBL GEMs Halomonas chromatireducens AGD 8 3, a genome-scale metabolic model of Halomonas chromatireducens AGD 8 3. It holds 6 reactions and 9 genes.
The model file names no subsystems; reactions are grouped by the subsystem or pathway that their identifiers have in BiGG, VMH, KEGG or MetaCyc, so a group may be only a fragment of its pathway.

1. Glutaminase, EC 6.3.5.5
   L-Glutamine + H2O → L-Glutamate + Ammonium  (periplasm)
   Genes: WP_066445921.1

2. Glutamine synthetase, EC 6.3.1.2
   ATP + L-Glutamate + Ammonium → ADP + L-Glutamine + H+ + Phosphate  (cytosol)
   Genes: WP_066443376.1 or WP_066449803.1

3. Glutamate synthase (NADPH), EC 1.4.1.13
   2-Oxoglutarate + L-Glutamine + H+ + NADPH → 2 L-Glutamate + NADP+  (cytosol)
   Genes: WP_066450852.1 and WP_066450855.1

4. Glutamate Decarboxylase, EC 4.1.1.15
   L-Glutamate + H+ → 4-Aminobutanoate + CO2  (cytosol)
   Genes: WP_066444769.1

5. Glutamate dehydrogenase  NAD, EC 1.4.1.4
   L-Glutamate + H2O + NAD+ → 2-Oxoglutarate + H+ + NADH + Ammonium  (cytosol)
   Genes: WP_066450194.1

6. Glutamate dehydrogenase (NADP), EC 1.4.1.4
   L-Glutamate + H2O + NADP+ ⇌ 2-Oxoglutarate + H+ + NADPH + Ammonium  (cytosol)
   Genes: WP_066443337.1 or WP_066452375.1